One subsystem of Tetrapisispora_phaffii (Yeast-Species-GEMs, models), a genome-scale metabolic model of Tetrapisispora phaffii: 36 reactions and 15 genes.

- 2 acetyl-CoA <=> acetoacetyl-CoA + CoA in the cytoplasm. acetyl-CoA C-acetyltransferase (EC 2.3.1.9), encoded by ERG10 [G8BRG0_TETPH]. MetaNetX MNXR95194.
- acetoacetyl-CoA + acetyl-CoA + H2O => 3-hydroxy-3-methylglutaryl-CoA + CoA + H+ in the cytoplasm. hydroxymethylglutaryl CoA synthase (EC 2.3.3.10), encoded by ERG13 [G8BQX2_TETPH]. KEGG R01978; MetaNetX MNXR107257.
- 3-hydroxy-3-methylglutaryl-CoA + 2 H+ + 2 NADPH => (R)-mevalonate + CoA + 2 NADP(+) in the cytoplasm. hydroxymethylglutaryl CoA reductase (EC 1.1.1.34), encoded by HMG2 [YLR450W] or HMG1 [G8BQB6_TETPH]. KEGG R02082; MetaNetX MNXR107304.
- (R)-mevalonate + ATP => (R)-5-phosphomevalonic acid + ADP + H+ in the cytoplasm. mevalonate kinase (atp) (EC 2.7.1.36), encoded by ERG12 [G8BVH8_TETPH]. KEGG R02245; MetaNetX MNXR101495.
- (R)-5-phosphomevalonic acid + ATP => (R)-5-diphosphomevalonic acid + ADP in the cytoplasm. phosphomevalonate kinase (EC 2.7.4.2), encoded by ERG8 [G8BVG6_TETPH]. KEGG R03245; MetaNetX MNXR103043.
- (R)-5-diphosphomevalonic acid + ATP => ADP + CO2 + isopentenyl diphosphate + phosphate in the cytoplasm. mevalonate pyrophoshate decarboxylase (EC 4.1.1.33), encoded by MVD1 [G8C0Q9_TETPH]. KEGG R01121; MetaNetX MNXR97776.
- isopentenyl diphosphate + prenyl diphosphate(3-) => diphosphate + geranyl diphosphate in the cytoplasm. dimethylallyltranstransferase (EC 2.5.1.1, 2.5.1.10), encoded by ERG20 [G8BU46_TETPH]. KEGG R01658; MetaNetX MNXR97512.
- geranyl diphosphate + isopentenyl diphosphate => farnesyl diphosphate + diphosphate in the cytoplasm. geranyltranstransferase (EC 2.5.1.1, 2.5.1.10), encoded by ERG20 [G8BU46_TETPH]. KEGG R02003; MetaNetX MNXR99634.
- farnesyl diphosphate + isopentenyl diphosphate => geranylgeranyl diphosphate + diphosphate in the cytoplasm. farnesyltranstransferase (EC 2.5.1.-, 2.5.1.1, 2.5.1.10, 2.5.1.29), encoded by BTS1 [G8BXS0_TETPH]. KEGG R02061; MetaNetX MNXR99650.
- isopentenyl diphosphate <=> prenyl diphosphate(3-) in the cytoplasm. isopentenyl-diphosphate D-isomerase (EC 5.3.3.2), encoded by IDI1 [G8BMR5_TETPH]. KEGG R01123; MetaNetX MNXR100796.
- (R)-mevalonate + CTP => (R)-5-phosphomevalonic acid + CDP + H+ in the cytoplasm. mevalonate kinase (ctp) (EC 2.7.1.36), encoded by ERG12 [G8BVH8_TETPH]. MetaNetX MNXR101496.
- (R)-mevalonate + GTP => (R)-5-phosphomevalonic acid + GDP + H+ in the cytoplasm. mevalonate kinase (gtp) (EC 2.7.1.36), encoded by ERG12 [G8BVH8_TETPH]. MetaNetX MNXR101497.
- (R)-mevalonate + UTP => (R)-5-phosphomevalonic acid + H+ + UDP in the cytoplasm. mevalonate kinase (UTP) (EC 2.7.1.36), encoded by ERG12 [G8BVH8_TETPH]. MetaNetX MNXR101498.
- 2 acetyl-CoA <=> acetoacetyl-CoA + CoA in the mitochondrion. acetyl-CoA C-acetyltransferase (EC 2.3.1.9), encoded by ERG10 [G8BRG0_TETPH]. MetaNetX MNXR95194.
- acetoacetyl-CoA + acetyl-CoA + H2O => 3-hydroxy-3-methylglutaryl-CoA + CoA + H+ in the mitochondrion. hydroxymethylglutaryl CoA synthase (EC 2.3.3.10), encoded by ERG13 [G8BQX2_TETPH]. KEGG R01978; MetaNetX MNXR107257.
- 4-hydroxybenzoate + nonaprenyl diphosphate <=> diphosphate + 2 H+ + nonaprenyl 4-hydroxybenzoate in the cytoplasm. CAAX farnesyltransferase (EC 2.5.1.58), encoded by RAM1 [G8BQL8_TETPH] and RAM2 [G8C1D7_TETPH]. KEGG R07273; MetaNetX MNXR110956.
- farnesyl diphosphate + isopentenyl diphosphate => diphosphate + geranylgeranyl diphosphate in the lipid particle. cis-prenyltransferase step 01 (EC 2.5.1.87), encoded by RER2 [G8BNP2_TETPH] or SRT1 [G8BW58_TETPH]. KEGG R02061; MetaNetX MNXR99650.
- geranylgeranyl diphosphate + isopentenyl diphosphate => diphosphate + pentaprenyl diphosphate in the lipid particle. cis-prenyltransferase step 02 (EC 2.5.1.87), encoded by RER2 [G8BNP2_TETPH] or SRT1 [G8BW58_TETPH]. KEGG R07475; MetaNetX MNXR100137.
- isopentenyl diphosphate + pentaprenyl diphosphate => diphosphate + hexaprenyl diphosphate in the lipid particle. cis-prenyltransferase step 03 (EC 2.5.1.87), encoded by RER2 [G8BNP2_TETPH] or SRT1 [G8BW58_TETPH]. KEGG R05613; MetaNetX MNXR103150.
- hexaprenyl diphosphate + isopentenyl diphosphate => diphosphate + heptaprenyl diphosphate in the lipid particle. cis-prenyltransferase step 04 (EC 2.5.1.87), encoded by RER2 [G8BNP2_TETPH] or SRT1 [G8BW58_TETPH]. KEGG R05612; MetaNetX MNXR100621.
- heptaprenyl diphosphate + isopentenyl diphosphate => diphosphate + octaprenyl diphosphate in the lipid particle. cis-prenyltransferase step 05 (EC 2.5.1.87), encoded by RER2 [G8BNP2_TETPH] or SRT1 [G8BW58_TETPH]. KEGG R05611; MetaNetX MNXR109713.
- isopentenyl diphosphate + octaprenyl diphosphate => diphosphate + nonaprenyl diphosphate in the lipid particle. cis-prenyltransferase step 06 (EC 2.5.1.87), encoded by RER2 [G8BNP2_TETPH] or SRT1 [G8BW58_TETPH]. KEGG R07267; MetaNetX MNXR110950.
- isopentenyl diphosphate + nonaprenyl diphosphate => decaprenyl diphosphate + diphosphate in the lipid particle. cis-prenyltransferase step 07 (EC 2.5.1.87), encoded by RER2 [G8BNP2_TETPH] or SRT1 [G8BW58_TETPH]. KEGG R08747; MetaNetX MNXR112246.
- decaprenyl diphosphate + isopentenyl diphosphate => diphosphate + undecaprenyl diphosphate in the lipid particle. cis-prenyltransferase step 08 (EC 2.5.1.87), encoded by RER2 [G8BNP2_TETPH] or SRT1 [G8BW58_TETPH]. MetaNetX MNXR105052.
- isopentenyl diphosphate + undecaprenyl diphosphate => diphosphate + dodecaprenyl diphosphate in the lipid particle. cis-prenyltransferase step 09 (EC 2.5.1.87), encoded by RER2 [G8BNP2_TETPH] or SRT1 [G8BW58_TETPH].
- dodecaprenyl diphosphate + isopentenyl diphosphate => diphosphate + tridecaprenyl diphosphate in the lipid particle. cis-prenyltransferase step 10 (EC 2.5.1.87), encoded by RER2 [G8BNP2_TETPH] or SRT1 [G8BW58_TETPH].
- isopentenyl diphosphate + tridecaprenyl diphosphate => diphosphate + tetradecaprenyl diphosphate in the lipid particle. cis-prenyltransferase step 11 (EC 2.5.1.87), encoded by RER2 [G8BNP2_TETPH] or SRT1 [G8BW58_TETPH].
- isopentenyl diphosphate + tetradecaprenyl diphosphate => diphosphate + pentadecaprenyl diphosphate in the lipid particle. cis-prenyltransferase step 12 (EC 2.5.1.87), encoded by RER2 [G8BNP2_TETPH] or SRT1 [G8BW58_TETPH].
- isopentenyl diphosphate + pentadecaprenyl diphosphate => diphosphate + hexadecaprenyl diphosphate in the lipid particle. cis-prenyltransferase step 13 (EC 2.5.1.87), encoded by RER2 [G8BNP2_TETPH] or SRT1 [G8BW58_TETPH].
- hexadecaprenyl diphosphate + isopentenyl diphosphate <=> diphosphate + heptadecaprenyl diphosphate in the lipid particle. cis-prenyltransferase step 14 (EC 2.5.1.87), encoded by RER2 [G8BNP2_TETPH] or SRT1 [G8BW58_TETPH].
- heptadecaprenyl diphosphate + isopentenyl diphosphate <=> diphosphate + octadecaprenyl diphosphate in the lipid particle. cis-prenyltransferase step 15 (EC 2.5.1.87), encoded by RER2 [G8BNP2_TETPH] or SRT1 [G8BW58_TETPH].
- isopentenyl diphosphate + octadecaprenyl diphosphate => diphosphate + nonadecaprenyl diphosphate in the lipid particle. cis-prenyltransferase step 16 (EC 2.5.1.87), encoded by RER2 [G8BNP2_TETPH] or SRT1 [G8BW58_TETPH].
- isopentenyl diphosphate + nonadecaprenyl diphosphate => diphosphate + icosaprenyl diphosphate in the lipid particle. cis-prenyltransferase step 17 (EC 2.5.1.87), encoded by RER2 [G8BNP2_TETPH] or SRT1 [G8BW58_TETPH].
- icosaprenyl diphosphate + isopentenyl diphosphate => diphosphate + henicosaprenyl diphosphate in the lipid particle. cis-prenyltransferase step 18 (EC 2.5.1.87), encoded by RER2 [G8BNP2_TETPH] or SRT1 [G8BW58_TETPH].
- henicosaprenyl diphosphate + isopentenyl diphosphate => diphosphate + docosaprenyl diphosphate in the lipid particle. cis-prenyltransferase step 19 (EC 2.5.1.87), encoded by RER2 [G8BNP2_TETPH] or SRT1 [G8BW58_TETPH].
- isopentenyl diphosphate + pentaprenyl diphosphate => diphosphate + hexaprenyl diphosphate in the mitochondrion. trans-pentaprenyltranstransferase (EC 2.5.1.-), encoded by COQ1 [G8BNP1_TETPH]. KEGG R05613; MetaNetX MNXR103150.

Subsystem: Terpenoid backbone biosynthesis